Organism: Ovis aries

Receptors in cell-cell communication lists:
ENSOARG00020026058: listed by ConnectomeDB2025; inferred from the human pair; PMID 10652336, 24157461, 24211252
TNFRSF18: listed by ConnectomeDB2025; inferred from the human pair; PMID 32769121

Ligand: ENSOARG00020026062